# Fructose and mannose metabolism - Neisseria shayeganii
KEGG pathway nsg00051
Organism: Neisseria shayeganii (Prokaryotes > Bacteria > Betaproteobacteria > Neisseria)
Projected from a reference pathway through KEGG orthologs, so not all of it need apply to this organism.
Class: Metabolism > Carbohydrate metabolism

[Reactions]
- D-Mannose 6-phosphate <=> D-Mannose 1-phosphate (R01818, EC 5.4.2.8). Catalysed by phosphomannomutase / phosphoglucomutase: H3L94_06110.
- D-Fructose 1,6-bisphosphate => D-Fructose 6-phosphate. D-Fructose 1,6-bisphosphate + H2O <=> D-Fructose 6-phosphate + Orthophosphate (R00762, EC 3.1.3.11). Catalysed by fructose-1,6-bisphosphatase I: H3L94_06660.
- D-Fructose 1,6-bisphosphate <=> D-Glyceraldehyde 3-phosphate. D-Fructose 1,6-bisphosphate <=> Glycerone phosphate + D-Glyceraldehyde 3-phosphate (R01068, EC 4.1.2.13). Catalysed by fructose-bisphosphate aldolase, class II: H3L94_11285.
- D-Glyceraldehyde 3-phosphate <=> Glycerone phosphate (R01015, EC 5.3.1.1). Catalysed by triosephosphate isomerase (TIM): H3L94_11400.
- D-Fructose 1-phosphate <=> Glycerone phosphate + D-Glyceraldehyde (R02568, EC 4.1.2.13). Catalysed by fructose-bisphosphate aldolase, class II: H3L94_11285.
- D-Mannose => D-Mannose 6-phosphate. Protein N(pi)-phospho-L-histidine + D-Mannose <=> Protein histidine + D-Mannose 6-phosphate (R02630, EC 2.7.1.191). Catalysed by mannose PTS system EIIA component: H3L94_00730.
